XMP biosynthesis via de novo pathway in Ligilactobacillus aviarius

Class: Purine metabolism. Proteins placed by automatic annotation (unreviewed entries).

Sub-pathway: XMP from IMP
Step 1 of 1: IMP dehydrogenase (EC 1.1.1.205). Genes: guaB (LAV01_12560, A0A510WT70)
  IMP + NAD(+) + H2O = XMP + NADH + H(+) [RHEA:11708]
